LPS lipid A biosynthesis in Hazenella coriacea

Class: Bacterial outer membrane biogenesis. Proteins placed by automatic annotation (unreviewed entries).

Member: glucosamine-1-phosphate N-acetyltransferase (EC 2.3.1.157); UDP-N-acetylglucosamine diphosphorylase (EC 2.7.7.23). Genes: glmU (EDD58_104169, A0A4R3L5J7)
  alpha-D-glucosamine 1-phosphate + acetyl-CoA = N-acetyl-alpha-D-glucosamine 1-phosphate + CoA + H(+) [RHEA:13725]
  N-acetyl-alpha-D-glucosamine 1-phosphate + UTP + H(+) = UDP-N-acetyl-alpha-D-glucosamine + diphosphate [RHEA:13509]
